Pathway: Sphingolipid metabolism - Oxynema acuminatum
KEGG pathway oac00600
Organism: Oxynema acuminatum (Prokaryotes > Bacteria > Cyanobacteriota > Oxynema)
Derived from the reference map by orthology, which does not show that the pathway is active here.
Class: Metabolism > Lipid metabolism

## Reactions
Glucosylceramide => N-Acylsphingosine. Glucosylceramide + H2O <=> D-Glucose + N-Acylsphingosine (R01498, EC 3.2.1.45). Catalysed by non-lysosomal glucosylceramidase: Oscil6304_0341.
D-Glucosylsphingosine => Sphingosine. D-Glucosylsphingosine + H2O <=> D-Glucose + Sphingosine (R13178, EC 3.2.1.45). Catalysed by non-lysosomal glucosylceramidase: Oscil6304_0341.
